Cell wall organisation > pectin > modification and degradation > polygalacturonase activities
Oropetium thomaeum, MapMan bin assignment (PLAZA 5.0)

Identifier: 21.3.5.1
Parent bin: Cell wall organisation > pectin > modification and degradation
Child terms with annotated genes: Cell wall organisation > pectin > modification and degradation > polygalacturonase activities > polygalacturonase (QRT2) (1); Cell wall organisation > pectin > modification and degradation > polygalacturonase activities > polygalacturonase (QRT3) (1); Cell wall organisation > pectin > modification and degradation > polygalacturonase activities > polygalacturonase (PGX1) (2); Cell wall organisation > pectin > modification and degradation > polygalacturonase activities > non-catalytic polygalacturonase regulator (2)

Cell wall organisation > pectin > modification and degradation > polygalacturonase activities > polygalacturonase (QRT2) (1):
Ot_Chr4_gn34966

Cell wall organisation > pectin > modification and degradation > polygalacturonase activities > polygalacturonase (QRT3) (1):
Ot_Chr6_g01671

Cell wall organisation > pectin > modification and degradation > polygalacturonase activities > polygalacturonase (PGX1) (2):
Ot_Chr3_g23902 Ot_Chr5_g03776

Cell wall organisation > pectin > modification and degradation > polygalacturonase activities > non-catalytic polygalacturonase regulator (2):
Ot_Chr2_gn33133, Ot_Chr9_gn39277
